D-erythroascorbate biosynthesis in Ceraceosorus bombacis

Class: Cofactor biosynthesis. Proteins placed by automatic annotation (unreviewed entries).

Other members. Genes: A0A0P1BLT2
